# Phenylalanine metabolism - Treponema ruminis
KEGG pathway tri00360
Organism: Treponema ruminis (Prokaryotes > Bacteria > Spirochaetota > Treponema)
The steps and any description are KEGG's general ones. This genome's genes are matched to them by orthology.
Class: Metabolism > Amino acid metabolism

Reactions:
* 4-Hydroxy-2-oxopentanoate => Acetaldehyde. Acetaldehyde + Pyruvate <=> 4-Hydroxy-2-oxopentanoate (R00750, EC 4.1.3.39). Catalysed by 4-hydroxy 2-oxovalerate aldolase: DYE50_01975.
* Phenylpyruvate <=> L-Phenylalanine. L-Phenylalanine + 2-Oxoglutarate <=> Phenylpyruvate + L-Glutamate (R00694, EC 2.6.1.1, 2.6.1.9). Catalysed by histidinol-phosphate aminotransferase: hisC (DYE50_07970); aspartate aminotransferase: DYE50_04815.
* D-Phenylalanine <=> Phenylpyruvate. D-Phenylalanine + 2-Oxoglutarate <=> Phenylpyruvate + D-Glutamate (R01582, EC 2.6.1.21). Catalysed by D-alanine transaminase: DYE50_08690.
